Carbohydrate metabolism > nucleotide sugar biosynthesis > GDP-L-fucose biosynthesis > salvage biosynthesis
Magnolia biondii, MapMan bin assignment (PLAZA 5.0)

Identifier: 3.13.2.2
Parent bin: Carbohydrate metabolism > nucleotide sugar biosynthesis > GDP-L-fucose biosynthesis
Child terms with annotated genes: Carbohydrate metabolism > nucleotide sugar biosynthesis > GDP-L-fucose biosynthesis > salvage biosynthesis > bifunctional L-fucokinase and GDP-L-fucose pyrophosphorylase (1)

Carbohydrate metabolism > nucleotide sugar biosynthesis > GDP-L-fucose biosynthesis > salvage biosynthesis > bifunctional L-fucokinase and GDP-L-fucose pyrophosphorylase (1):
- MBI12_g20265_MAGBIO
